A KEGG organism pathway
Organism: Crocuta crocuta (spotted hyena) (Eukaryotes > Animals > Mammals > Carnivora)
Derived from the reference map by orthology, which does not show that the pathway is active here.
Only part of this genome's gene assignments is listed here.

Interactions and regulation (reference wiring, genes placed by orthology)
  Key: -> activation, -| inhibition, => induced expression, =| repressed expression, --- binding, -+- dissociation, ..> indirect effect, -/- lost interaction, ... state change.
  EGFR -> SHC1 group (SHC1, SHC2, SHC3, SHC4); PIK3CB group (PIK3CB, PIK3CD, PIK3CA, PIK3R3, PIK3R1, PIK3R2)
  EGFR -> PLCG1/PLCG2 (indirect effect)
  SHC1 group -> GRB2
  GRB2 -> SOS2/SOS1
  SOS2/SOS1 -> HRAS/KRAS/NRAS
  HRAS/KRAS/NRAS -> ARAF/BRAF/RAF1
  ARAF/BRAF/RAF1 -> MAP2K1/MAP2K2 (phosphorylation)
  MAP2K1/MAP2K2 -> MAPK1/MAPK3 (phosphorylation)
  PLCG1/PLCG2 -> D-myo-Inositol 1,4,5-trisphosphate; Diacylglycerol
  Diacylglycerol -> PRKCA/PRKCB/PRKCG
  PRKCA/PRKCB/PRKCG -> ELK1
  PIK3CB group -> Phosphatidylinositol-3,4,5-trisphosphate
  Phosphatidylinositol-3,4,5-trisphosphate -> AKT3/AKT2/AKT1
  AKT3/AKT2/AKT1 -> MTOR (indirect effect)
  AKT3/AKT2/AKT1 -| BAD
  BAD -| BCL2L1
  MTOR -> RPS6KB1/RPS6KB2
  Calcium cation -> PRKCA/PRKCB/PRKCG
  RB1 -/- E2F1/E2F2/E2F3
  IGF2 -> IGF1R
  IGF1R -> SHC1 group; PIK3CB group
  TERT -> DNA
  PTEN -/- Phosphatidylinositol-3,4,5-trisphosphate
  TP53 -/- CDKN1A; GADD45G/GADD45B/GADD45A; BAX; BAK1; DDB2; POLK
  the complex of CDK4/CDK6 + CCND1 phosphorylates RB1
  RB1 -+- E2F1/E2F2/E2F3
  TGFB1/TGFB2/TGFB3 -> the complex of TGFBR1 + TGFBR2
  the complex of TGFBR1 + TGFBR2 -/- SMAD2/SMAD3
  SMAD2/SMAD3 --- SMAD4
  WNT1 group (WNT1, WNT2, WNT2B, WNT4, WNT5B, WNT5A, WNT6, WNT7B, WNT7A, WNT9B, WNT10A, WNT10B, WNT11, WNT16) -> the complex of LRP6/LRP5 + FZD7 group (FZD7, FZD1, FZD2, FZD3, FZD4, FZD5, FZD8, FZD6, FZD10, FZD9)
  FZD7 group -> DVL2/DVL3/DVL1
  DVL2/DVL3/DVL1 -| GSK3B
  the complex of AXIN1/AXIN2 + APC/APC2 + GSK3B -| the complex of CSNK1A1/144222572 [CSNK1A] + CTNNB1 (phosphorylation)
  CTNNB1 -> TCF7/TCF7L2
  TCF7/TCF7L2 => MYC; CCND1
  NFE2L2 => HMOX1; NQO1; GSTP1; TXNRD2/TXNRD1/TXNRD3
  HGF -> MET
  MET -> GRB2; GAB1
  GAB1 -> PIK3CB group
  AKT3/AKT2/AKT1 -| BAD (phosphorylation)
  the complex of ARID1B/ARID1A + ACTG1/ACTB + DPF3/DPF1 + SMARCD1/SMARCD3/SMARCD2 --- the complex of SMARCB1 + SMARCC2/SMARCC1 + SMARCA2/SMARCA4
  the complex of SMARCB1 + SMARCC2/SMARCC1 + SMARCA2/SMARCA4 --- the complex of 144222951 [ARID2] + ACTG1/ACTB + SMARCD1/SMARCD3/SMARCD2 + DPF3/DPF1

Genes
  WNT2 (144224931): wingless-type MMTV integration site family, member 2 [K00182]
  WNT2B (144244847): wingless-type MMTV integration site family, member 2 [K00182]
  NQO1 (144224594): NAD(P)H dehydrogenase (quinone) [K00355; EC 1.6.5.2]
  WNT4 (144241259): wingless-type MMTV integration site family, member 4 [K00408]
  WNT5B (144227389): wingless-type MMTV integration site family, member 5 [K00444]
  WNT5A (144241963): wingless-type MMTV integration site family, member 5 [K00444]
  WNT6 (144218706): wingless-type MMTV integration site family, member 6 [K00445]
  HMOX1 (144229930): heme oxygenase 1 [K00510; EC 1.14.14.18]
  WNT7B (144226590): wingless-type MMTV integration site family, member 7 [K00572]
  WNT7A (144231277): wingless-type MMTV integration site family, member 7 [K00572]
  PIK3CB (144225483): phosphatidylinositol-4,5-bisphosphate 3-kinase catalytic subunit alpha/beta/delta [K00922; EC 2.7.1.153]
  PIK3CD (144231399): phosphatidylinositol-4,5-bisphosphate 3-kinase catalytic subunit alpha/beta/delta [K00922; EC 2.7.1.153]
  PIK3CA (144236923): phosphatidylinositol-4,5-bisphosphate 3-kinase catalytic subunit alpha/beta/delta [K00922; EC 2.7.1.153]
  WNT9B (144244975): protein Wnt-9b [K01064]
  PTEN (144224311): phosphatidylinositol-3,4,5-trisphosphate 3-phosphatase and dual-specificity protein phosphatase PTEN [K01110; EC 3.1.3.16, 3.1.3.48, 3.1.3.67]
  PLCG1 (144243748): phosphatidylinositol phospholipase C, gamma-1 [K01116; EC 3.1.4.11]
  WNT10A (144218691): wingless-type MMTV integration site family, member 10 [K01357]
  WNT10B (144222875): wingless-type MMTV integration site family, member 10 [K01357]
  WNT11 (144242904): wingless-type MMTV integration site family, member 11 [K01384]
  WNT16 (144239228): wingless-type MMTV integration site family, member 16 [K01558]
  APC (144225929): adenomatosis polyposis coli protein [K02085]
  APC2 (144228712): adenomatosis polyposis coli protein [K02085]
  CDK4 (144226223): cyclin-dependent kinase 4 [K02089; EC 2.7.11.22]
  CDK6 (144241662): cyclin-dependent kinase 6 [K02091; EC 2.7.11.22]
  CTNNB1 (144223567): catenin beta 1 [K02105]
  AXIN1 (144230391): axin 1 [K02157]
  BAD (144227929): Bcl-2-antagonist of cell death [K02158]
  BAX (144217673): apoptosis regulator BAX [K02159]
  FZD2 (144217979): frizzled 2 [K02235]
  FZD3 (144236083): frizzled 3 [K02329]
  DVL2 (144217219): segment polarity protein dishevelled [K02353]
  DVL3 (144223633): segment polarity protein dishevelled [K02353]
  DVL1 (144231445): segment polarity protein dishevelled [K02353]
  FZD4 (144243837): frizzled 4 [K02354]
  FZD5 (144237832): frizzled 5/8 [K02375]
  FZD8 (144238031): frizzled 5/8 [K02375]
  FZD6 (144218349): frizzled 6 [K02376]
  FZD7 (144217875): frizzled 1/7 [K02432]
  FZD1 (144233790): frizzled 1/7 [K02432]
  TCF7 (144235191): transcription factor 7 [K02620]
  PIK3R3 (144221580): phosphoinositide-3-kinase regulatory subunit alpha/beta/delta [K02649]
  PIK3R1 (144239466): phosphoinositide-3-kinase regulatory subunit alpha/beta/delta [K02649]
  PIK3R2 (144242202): phosphoinositide-3-kinase regulatory subunit alpha/beta/delta [K02649]
  PRKCA (144244983): classical protein kinase C alpha type [K02677; EC 2.7.11.13]
  HRAS (144239339): GTPase HRas [K02833]
  FZD10 (144229620): frizzled 9/10 [K02842]
  FZD9 (144242839): frizzled 9/10 [K02842]
  LRP6 (144225283): low density lipoprotein receptor-related protein 5/6 [K03068]
  LRP5 (144233564): low density lipoprotein receptor-related protein 5/6 [K03068]
  GSK3B (144242007): glycogen synthase kinase 3 beta [K03083; EC 2.7.11.26]
  SOS2 (144229239): son of sevenless [K03099]
  SOS1 (144231699): son of sevenless [K03099]
  WNT1 (144222876): wingless-type MMTV integration site family, member 1 [K03209]
  POLK (144228109): DNA polymerase kappa [K03511; EC 2.7.7.7]
  EGFR (144232991): epidermal growth factor receptor [K04361; EC 2.7.10.1]
  GRB2 (144223636): growth factor receptor-bound protein 2 [K04364]
  BRAF (144245731): B-Raf proto-oncogene serine/threonine-protein kinase [K04365; EC 2.7.11.1]
  RAF1 (144221159): RAF proto-oncogene serine/threonine-protein kinase [K04366; EC 2.7.11.1]
  MAP2K1 (144217272): mitogen-activated protein kinase kinase 1 [K04368; EC 2.7.12.2]
  MAP2K2 (144216943): mitogen-activated protein kinase kinase 2 [K04369; EC 2.7.12.2]
  MAPK1 (144216498): mitogen-activated protein kinase 1/3 [K04371; EC 2.7.11.24]
  MAPK3 (144228564): mitogen-activated protein kinase 1/3 [K04371; EC 2.7.11.24]
  ELK1 (144230547): ETS domain-containing protein Elk-1 [K04375]
  MYC (144232069): Myc proto-oncogene protein [K04377]
  AXIN2 (144244984): axin 2 [K04385]
  TGFBR2 (144228822): TGF-beta receptor type-2 [K04388; EC 2.7.11.30]
  GADD45G (144227652): growth arrest and DNA-damage-inducible protein [K04402]
  GADD45B (144228684): growth arrest and DNA-damage-inducible protein [K04402]
  GADD45A (144241745): growth arrest and DNA-damage-inducible protein [K04402]
  TP53 (144217086): tumor protein p53 [K04451]
  AKT3 (144229726): RAC serine/threonine-protein kinase [K04456; EC 2.7.11.1]
  AKT2 (144239761): RAC serine/threonine-protein kinase [K04456; EC 2.7.11.1]
  AKT1 (144241842): RAC serine/threonine-protein kinase [K04456; EC 2.7.11.1]
  TCF7L2 (144244218): transcription factor 7-like 2 [K04491]
  SMAD2 (144242736): mothers against decapentaplegic homolog 2 [K04500]
  SMAD4 (144242617): mothers against decapentaplegic homolog 4 [K04501]
  CCND1 (144233558): G1/S-specific cyclin-D1 [K04503]
  BCL2L1 (144235751): Bcl-2-like 1 (apoptosis regulator Bcl-X) [K04570]
  TGFBR1 (144225018): TGF-beta receptor type-1 [K04674; EC 2.7.11.30]
  RPS6KB1 (144216295): ribosomal protein S6 kinase beta [K04688; EC 2.7.11.1]
  RPS6KB2 (144237705): ribosomal protein S6 kinase beta [K04688; EC 2.7.11.1]
  IGF1R (144230199): insulin-like growth factor 1 receptor [K05087; EC 2.7.10.1]
  MET (144224938): proto-oncogene tyrosine-protein kinase Met [K05099; EC 2.7.10.1]
  HGF (144218592): hepatocyte growth factor [K05460]
  NFE2L2 (144220767): nuclear factor erythroid 2-related factor 2 [K05638]
  ACTG1 (144224458): actin beta/gamma 1 [K05692]
  ACTB (144227174): actin beta/gamma 1 [K05692]
  PLCG2 (144223356): phosphatidylinositol phospholipase C, gamma-2 [K05859; EC 3.1.4.11]
  SHC1 (144231560): SHC-transforming protein 1 [K06279]
  RB1 (144243651): retinoblastoma-associated protein [K06618]
  E2F3 (144235984): transcription factor E2F3 [K06620]
  CDKN1A (144224071): cyclin-dependent kinase inhibitor 1A [K06625]
  MTOR (144231382): serine/threonine-protein kinase mTOR [K07203; EC 2.7.11.1]
  KRAS (144240285): GTPase KRas [K07827]
  NRAS (144233955): GTPase NRas [K07828]
  ARAF (144230566): A-Raf proto-oncogene serine/threonine-protein kinase [K08845; EC 2.7.11.1]
  144222572: casein kinase 1, alpha [K08957; EC 2.7.11.1]
  CSNK1A1 (144235469): casein kinase 1, alpha [K08957; EC 2.7.11.1]
  E2F2 (144241260): transcription factor E2F2 [K09389]
  GAB1 (144224845): GRB2-associated-binding protein 1 [K09593]
  DDB2 (144234150): DNA damage-binding protein 2 [K10140]
  TERT (144219386): telomerase reverse transcriptase [K11126; EC 2.7.7.49]
  SMARCA2 (144227611): SWI/SNF-related matrix-associated actin-dependent regulator of chromatin subfamily A member 2/4 [K11647; EC 5.6.2.-]
  SMARCA4 (144234585): SWI/SNF-related matrix-associated actin-dependent regulator of chromatin subfamily A member 2/4 [K11647; EC 5.6.2.-]
  SMARCB1 (144216534): SWI/SNF-related matrix-associated actin-dependent regulator of chromatin subfamily B member 1 [K11648]
  SMARCC2 (144226115): SWI/SNF-related matrix-associated actin-dependent regulator of chromatin subfamily C [K11649]
  SMARCC1 (144242223): SWI/SNF-related matrix-associated actin-dependent regulator of chromatin subfamily C [K11649]
  SMARCD1 (144222750): SWI/SNF-related matrix-associated actin-dependent regulator of chromatin subfamily D [K11650]
  SMARCD3 (144229510): SWI/SNF-related matrix-associated actin-dependent regulator of chromatin subfamily D [K11650]
  SMARCD2 (144245045): SWI/SNF-related matrix-associated actin-dependent regulator of chromatin subfamily D [K11650]
  ARID1B (144224219): AT-rich interactive domain-containing protein 1 [K11653]
  ARID1A (144241331): AT-rich interactive domain-containing protein 1 [K11653]
  144222951: AT-rich interactive domain-containing protein 2 [K11765]
  TGFB1 (144239726): transforming growth factor beta-1 [K13375]
  TGFB2 (144227769): transforming growth factor beta-2 [K13376]
  TGFB3 (144220503): transforming growth factor beta-3 [K13377]
  IGF2 (144223195): insulin-like growth factor 2 [K13769]
  BAK1 (144223972): Bcl-2 homologous antagonist/killer [K14021]
  SHC2 (144228690): SHC-transforming protein 2 [K17447]
  SHC3 (144227660): SHC-transforming protein 3 [K17448]
  SHC4 (144231752): SHC-transforming protein 4 [K17449]
  E2F1 (144235764): transcription factor E2F1 [K17454]
  PRKCB (144228651): classical protein kinase C beta type [K19662; EC 2.7.11.13]
  PRKCG (144225799): classical protein kinase C gamma type [K19663; EC 2.7.11.13]
  TXNRD2 (144216505): thioredoxin reductase (NADPH) [K22182; EC 1.8.1.9]
  TXNRD1 (144243475): thioredoxin reductase (NADPH) [K22182; EC 1.8.1.9]
  TXNRD3 (144245510): thioredoxin reductase (NADPH) [K22182; EC 1.8.1.9]
  DPF3 (144220539): zinc finger protein neuro-d4/cer-d4 [K22198]
  DPF1 (144239697): zinc finger protein neuro-d4/cer-d4 [K22198]
  SMAD3 (144217207): mothers against decapentaplegic homolog 3 [K23605]
  GSTP1 (144237748): glutathione S-transferase P [K23790; EC 2.5.1.18]

This pathway is Hepatocellular carcinoma - Crocuta crocuta (spotted hyena).
KEGG pathway ccru05225
Class: Human Diseases > Cancer: specific types
